Organism: Sus scrofa
Source: Rat Genome Database Pathway Ontology annotations
Evidence codes: ISO sequence orthology

Genes annotated directly (2):
- DNAJC13 (DnaJ heat shock protein family (Hsp40) member C13): ISO PMID:25701813
- VPS35 (VPS35 retromer complex component): ISO PMID:25619244

Pathway: altered retromer-mediated pathway
Alterations in retromer-mediated pathway can affect both the sorting and the export pathways subsequent to sorting. Defects in retromer function have been linked to human conditions such as the neurodegenerative Alzheimer's and Parkinson's diseases.
Identifier: PW:0002431
Parent terms: is a altered endosome export pathway; is a retromer-mediated pathway
